Medtr7g080460 targets (part 5 of 7)
Medicago truncatula, PlantRegMap

Method: promoter scan with the factor's binding motif, no further support

Genes with the motif in their promoter, continued:
Medtr5g084020, Medtr5g084030, Medtr5g084060, Medtr5g084090, Medtr5g084133, Medtr5g084150, Medtr5g084260, Medtr5g084270, Medtr5g084280, Medtr5g084380, Medtr5g084550, Medtr5g084755, Medtr5g084770, Medtr5g085010, Medtr5g085070, Medtr5g085090, Medtr5g085100, Medtr5g085125, Medtr5g085130, Medtr5g085280, Medtr5g085300, Medtr5g085317, Medtr5g085340, Medtr5g085580, Medtr5g085790,
Medtr5g085880, Medtr5g085900, Medtr5g085980, Medtr5g086010, Medtr5g086080, Medtr5g086100, Medtr5g086310, Medtr5g086330, Medtr5g086350, Medtr5g086600, Medtr5g086690, Medtr5g086700, Medtr5g086790, Medtr5g087240, Medtr5g087290, Medtr5g087320, Medtr5g087340, Medtr5g087350, Medtr5g087630, Medtr5g087635, Medtr5g087690, Medtr5g087730, Medtr5g087790, Medtr5g087800, Medtr5g087870,
Medtr5g087910, Medtr5g087920, Medtr5g087930, Medtr5g088180, Medtr5g088210, Medtr5g088270, Medtr5g088310, Medtr5g088320, Medtr5g088337, Medtr5g088430, Medtr5g088450, Medtr5g088470, Medtr5g088530, Medtr5g088550, Medtr5g088615, Medtr5g088630, Medtr5g088665, Medtr5g088750, Medtr5g088780, Medtr5g088810, Medtr5g088870, Medtr5g089030, Medtr5g089080, Medtr5g089110, Medtr5g089140,
Medtr5g089170, Medtr5g089190, Medtr5g089200, Medtr5g089280, Medtr5g089330, Medtr5g089510, Medtr5g089560, Medtr5g089650, Medtr5g089700, Medtr5g089750, Medtr5g089810, Medtr5g089850, Medtr5g089870, Medtr5g089950, Medtr5g089960, Medtr5g090040, Medtr5g090045, Medtr5g090070, Medtr5g090160, Medtr5g090280, Medtr5g090420, Medtr5g090430, Medtr5g090460, Medtr5g090520, Medtr5g090540,
Medtr5g090620, Medtr5g090650, Medtr5g090690, Medtr5g090740, Medtr5g090845, Medtr5g090880, Medtr5g090940, Medtr5g090960, Medtr5g090990, Medtr5g091020, Medtr5g091060, Medtr5g091090, Medtr5g091180, Medtr5g091210, Medtr5g091220, Medtr5g091230, Medtr5g091290, Medtr5g091370, Medtr5g091450, Medtr5g091610, Medtr5g091660, Medtr5g091710, Medtr5g091750, Medtr5g091920, Medtr5g092060,
Medtr5g092070, Medtr5g092100, Medtr5g092130, Medtr5g092190, Medtr5g092280, Medtr5g092300, Medtr5g092310, Medtr5g092420, Medtr5g092520, Medtr5g092580, Medtr5g092590, Medtr5g092600, Medtr5g092620, Medtr5g092700, Medtr5g092770, Medtr5g092815, Medtr5g092860, Medtr5g092880, Medtr5g093140, Medtr5g093220, Medtr5g093430, Medtr5g093500, Medtr5g093550, Medtr5g093560, Medtr5g093580,
Medtr5g093660, Medtr5g093720, Medtr5g093930, Medtr5g093970, Medtr5g093990, Medtr5g094060, Medtr5g094230, Medtr5g094280, Medtr5g094360, Medtr5g094390, Medtr5g094460, Medtr5g094520, Medtr5g094530, Medtr5g094645, Medtr5g094650, Medtr5g094680, Medtr5g094700, Medtr5g094730, Medtr5g094860, Medtr5g094920, Medtr5g094930, Medtr5g094950, Medtr5g094970, Medtr5g095010, Medtr5g095050,
Medtr5g095120, Medtr5g095130, Medtr5g095140, Medtr5g095190, Medtr5g095200, Medtr5g095220, Medtr5g095230, Medtr5g095240, Medtr5g095270, Medtr5g095310, Medtr5g095370, Medtr5g095420, Medtr5g095430, Medtr5g095490, Medtr5g095530, Medtr5g095540, Medtr5g095595, Medtr5g095630, Medtr5g095650, Medtr5g095660, Medtr5g095670, Medtr5g095740, Medtr5g095830, Medtr5g095880, Medtr5g095940,
Medtr5g095960, Medtr5g095970, Medtr5g095990, Medtr5g096000, Medtr5g096030, Medtr5g096040, Medtr5g096200, Medtr5g096210, Medtr5g096215, Medtr5g096290, Medtr5g096360, Medtr5g096420, Medtr5g096430, Medtr5g096500, Medtr5g096570, Medtr5g096593, Medtr5g096597, Medtr5g096610, Medtr5g096660, Medtr5g096760, Medtr5g096850, Medtr5g096860, Medtr5g097000, Medtr5g097090, Medtr5g097120,
Medtr5g097140, Medtr5g097230, Medtr5g097260, Medtr5g097360, Medtr5g097480, Medtr5g097490, Medtr5g097610, Medtr5g097630, Medtr5g097640, Medtr5g097730, Medtr5g097770, Medtr5g097820, Medtr5g097900, Medtr5g098020, Medtr5g098300, Medtr5g098560, Medtr5g098590, Medtr5g098610, Medtr5g098660, Medtr5g098680, Medtr5g098710, Medtr5g098730, Medtr5g098750, Medtr5g098820, Medtr5g098940,
Medtr5g098970, Medtr5g098980, Medtr5g099010, Medtr5g099030, Medtr5g099040, Medtr5g099070, Medtr5g099130, Medtr5g099170, Medtr5g099180, Medtr5g099220, Medtr5g099280, Medtr5g099290, Medtr5g099310, Medtr5g099370, Medtr5g099590, Medtr5g430370, Medtr5g430460, Medtr5g430520, Medtr5g459020, Medtr5g459320, Medtr5g459500, Medtr5g460740, Medtr5g460900, Medtr5g460920, Medtr5g464390,
Medtr5g464420, Medtr5g464490, Medtr5g464630, Medtr5g464720, Medtr5g464770, Medtr5g470720, Medtr6g004070, Medtr6g004160, Medtr6g004180, Medtr6g004190, Medtr6g004220, Medtr6g004290, Medtr6g004320, Medtr6g004330, Medtr6g004360, Medtr6g004390, Medtr6g004420, Medtr6g004440, Medtr6g004480, Medtr6g004550, Medtr6g004590, Medtr6g004780, Medtr6g004840, Medtr6g004860, Medtr6g004890,
Medtr6g004960, Medtr6g004970, Medtr6g004980, Medtr6g005010, Medtr6g005240, Medtr6g005250, Medtr6g005390, Medtr6g005400, Medtr6g005430, Medtr6g005460, Medtr6g005470, Medtr6g005550, Medtr6g005600, Medtr6g005620, Medtr6g005645, Medtr6g005670, Medtr6g005760, Medtr6g005820, Medtr6g005920, Medtr6g006030, Medtr6g006060, Medtr6g006190, Medtr6g006300, Medtr6g006355, Medtr6g006375,
Medtr6g006790, Medtr6g006900, Medtr6g006910, Medtr6g007070, Medtr6g007185, Medtr6g007360, Medtr6g007520, Medtr6g007623, Medtr6g007633, Medtr6g007637, Medtr6g007720, Medtr6g007727, Medtr6g007743, Medtr6g007750, Medtr6g007757, Medtr6g007777, Medtr6g007780, Medtr6g007797, Medtr6g007807, Medtr6g007833, Medtr6g007853, Medtr6g007897, Medtr6g007917, Medtr6g007995, Medtr6g008005,
Medtr6g008015, Medtr6g008055, Medtr6g008140, Medtr6g008210, Medtr6g008220, Medtr6g008410, Medtr6g008520, Medtr6g008620, Medtr6g008640, Medtr6g008660, Medtr6g008800, Medtr6g008970, Medtr6g009070, Medtr6g009110, Medtr6g009150, Medtr6g009200, Medtr6g009330, Medtr6g009370, Medtr6g009540, Medtr6g009650, Medtr6g011050, Medtr6g011080, Medtr6g011160, Medtr6g011210, Medtr6g011240,
Medtr6g011310, Medtr6g011340, Medtr6g011360, Medtr6g011420, Medtr6g011440, Medtr6g011450, Medtr6g011460, Medtr6g011490, Medtr6g011580, Medtr6g011670, Medtr6g011700, Medtr6g011760, Medtr6g011800, Medtr6g011880, Medtr6g012170, Medtr6g012220, Medtr6g012370, Medtr6g012387, Medtr6g012500, Medtr6g012560, Medtr6g012590, Medtr6g012620, Medtr6g012635, Medtr6g012670, Medtr6g012690,
Medtr6g012750, Medtr6g012830, Medtr6g012960, Medtr6g013040, Medtr6g013220, Medtr6g013230, Medtr6g013260, Medtr6g013440, Medtr6g013690, Medtr6g013840, Medtr6g013910, Medtr6g013990, Medtr6g015010, Medtr6g015140, Medtr6g015183, Medtr6g015265, Medtr6g015345, Medtr6g015350, Medtr6g015395, Medtr6g015410, Medtr6g015455, Medtr6g015460, Medtr6g015490, Medtr6g015570, Medtr6g015640,
Medtr6g015695, Medtr6g015745, Medtr6g015750, Medtr6g015755, Medtr6g015760, Medtr6g015860, Medtr6g015880, Medtr6g015905, Medtr6g015940, Medtr6g015980, Medtr6g016055, Medtr6g016060, Medtr6g016065, Medtr6g016070, Medtr6g016075, Medtr6g016080, Medtr6g016085, Medtr6g016090, Medtr6g016095, Medtr6g016100, Medtr6g016105, Medtr6g016110, Medtr6g016115, Medtr6g016125, Medtr6g016130,
Medtr6g016160, Medtr6g016215, Medtr6g016240, Medtr6g016245, Medtr6g016310, Medtr6g016330, Medtr6g016420, Medtr6g016435, Medtr6g016540, Medtr6g016560, Medtr6g016670, Medtr6g016680, Medtr6g016685, Medtr6g016720, Medtr6g016730, Medtr6g016750, Medtr6g016780, Medtr6g016845, Medtr6g016880, Medtr6g016890, Medtr6g016915, Medtr6g016940, Medtr6g017005, Medtr6g017085, Medtr6g017165,
Medtr6g017200, Medtr6g017205, Medtr6g017265, Medtr6g017315, Medtr6g018280, Medtr6g018330, Medtr6g018360, Medtr6g018490, Medtr6g018520, Medtr6g018550, Medtr6g018570, Medtr6g018620, Medtr6g018660, Medtr6g018680, Medtr6g018690, Medtr6g018710, Medtr6g018720, Medtr6g018770, Medtr6g018820, Medtr6g018860, Medtr6g018890, Medtr6g018930, Medtr6g018990, Medtr6g019000, Medtr6g021620,
Medtr6g021670, Medtr6g021730, Medtr6g021740, Medtr6g021840, Medtr6g021915, Medtr6g021970, Medtr6g022020, Medtr6g022040, Medtr6g022180, Medtr6g022300, Medtr6g022310, Medtr6g022410, Medtr6g022430, Medtr6g022500, Medtr6g022530, Medtr6g022580, Medtr6g022590, Medtr6g022710, Medtr6g022770, Medtr6g022830, Medtr6g023065, Medtr6g023230, Medtr6g023235, Medtr6g023270, Medtr6g023290,
Medtr6g023320, Medtr6g023370, Medtr6g023390, Medtr6g023630, Medtr6g023665, Medtr6g023685, Medtr6g023770, Medtr6g023790, Medtr6g023845, Medtr6g023855, Medtr6g023885, Medtr6g023925, Medtr6g023990, Medtr6g024040, Medtr6g024100, Medtr6g024135, Medtr6g024180, Medtr6g024185, Medtr6g024195, Medtr6g024380, Medtr6g025065, Medtr6g025105, Medtr6g025135, Medtr6g025300, Medtr6g025330,
Medtr6g025480, Medtr6g025490, Medtr6g025550, Medtr6g025580, Medtr6g025760, Medtr6g026780, Medtr6g026850, Medtr6g026890, Medtr6g026900, Medtr6g026910, Medtr6g026970, Medtr6g027090, Medtr6g027110, Medtr6g027155, Medtr6g027320, Medtr6g027340, Medtr6g027370, Medtr6g027390, Medtr6g027420, Medtr6g027460, Medtr6g027570, Medtr6g027590, Medtr6g027620, Medtr6g027630, Medtr6g027680,
Medtr6g027710, Medtr6g027740, Medtr6g027760, Medtr6g027810, Medtr6g027910, Medtr6g027960, Medtr6g027990, Medtr6g028030, Medtr6g028110, Medtr6g028140, Medtr6g029210, Medtr6g029280, Medtr6g029310, Medtr6g029460, Medtr6g029540, Medtr6g032770, Medtr6g032870, Medtr6g032885, Medtr6g032895, Medtr6g032940, Medtr6g032970, Medtr6g032990, Medtr6g033010, Medtr6g033055, Medtr6g033070,
Medtr6g033115, Medtr6g033130, Medtr6g033215, Medtr6g033240, Medtr6g033250, Medtr6g033295, Medtr6g033305, Medtr6g033410, Medtr6g033415, Medtr6g033440, Medtr6g033460, Medtr6g033540, Medtr6g033580, Medtr6g033640, Medtr6g033675, Medtr6g033705, Medtr6g033715, Medtr6g033730, Medtr6g033745, Medtr6g033775, Medtr6g033945, Medtr6g034145, Medtr6g034205, Medtr6g034265, Medtr6g034270,
Medtr6g034305, Medtr6g034320, Medtr6g034335, Medtr6g034365, Medtr6g034410, Medtr6g034450, Medtr6g034475, Medtr6g034520, Medtr6g034550, Medtr6g034580, Medtr6g034705, Medtr6g034745, Medtr6g034765, Medtr6g034795, Medtr6g034800, Medtr6g034890, Medtr6g034935, Medtr6g034945, Medtr6g034985, Medtr6g035010, Medtr6g035100, Medtr6g035265, Medtr6g035295, Medtr6g035315, Medtr6g036390,
Medtr6g036500, Medtr6g036510, Medtr6g036570, Medtr6g036580, Medtr6g036650, Medtr6g036780, Medtr6g036980, Medtr6g037000, Medtr6g037030, Medtr6g037120, Medtr6g037170, Medtr6g037180, Medtr6g037310, Medtr6g037370, Medtr6g037530, Medtr6g037550, Medtr6g037560, Medtr6g037920, Medtr6g038080, Medtr6g038150, Medtr6g038180, Medtr6g038190, Medtr6g038200, Medtr6g038230, Medtr6g038240,
Medtr6g038250, Medtr6g038520, Medtr6g038720, Medtr6g038910, Medtr6g038920, Medtr6g039280, Medtr6g039360, Medtr6g039630, Medtr6g039820, Medtr6g039970, Medtr6g040190, Medtr6g040200, Medtr6g040270, Medtr6g041950, Medtr6g042050, Medtr6g042190, Medtr6g042200, Medtr6g042310, Medtr6g042420, Medtr6g042480, Medtr6g042610, Medtr6g042660, Medtr6g042730, Medtr6g043090, Medtr6g043350,
Medtr6g043360, Medtr6g043510, Medtr6g043520, Medtr6g043860, Medtr6g043890, Medtr6g043960, Medtr6g044000, Medtr6g044110, Medtr6g044320, Medtr6g044390, Medtr6g044560, Medtr6g044690, Medtr6g044780, Medtr6g044785, Medtr6g044810, Medtr6g044830, Medtr6g045057, Medtr6g045097, Medtr6g045183, Medtr6g045193, Medtr6g045203, Medtr6g045270, Medtr6g045273, Medtr6g045353, Medtr6g045433,
Medtr6g045467, Medtr6g045477, Medtr6g045493, Medtr6g045593, Medtr6g045607, Medtr6g045617, Medtr6g045637, Medtr6g045657, Medtr6g046055, Medtr6g046230, Medtr6g046320, Medtr6g046370, Medtr6g046583, Medtr6g046600, Medtr6g046890, Medtr6g047410, Medtr6g047890, Medtr6g048040, Medtr6g048070, Medtr6g048090, Medtr6g048130, Medtr6g048190, Medtr6g048290, Medtr6g048350, Medtr6g048470,
Medtr6g049040, Medtr6g049080, Medtr6g049090, Medtr6g049130, Medtr6g051690, Medtr6g051790, Medtr6g051900, Medtr6g051970, Medtr6g052002, Medtr6g052040, Medtr6g052280, Medtr6g052360, Medtr6g052420, Medtr6g052450, Medtr6g052455, Medtr6g052740, Medtr6g052750, Medtr6g052880, Medtr6g053030, Medtr6g053040, Medtr6g053050, Medtr6g053090, Medtr6g053160, Medtr6g053200, Medtr6g053240,
Medtr6g053290, Medtr6g053510, Medtr6g053550, Medtr6g053620, Medtr6g053680, Medtr6g053720, Medtr6g053780, Medtr6g053790, Medtr6g053980, Medtr6g054200, Medtr6g054870, Medtr6g054890, Medtr6g054900, Medtr6g054925, Medtr6g055010, Medtr6g055030, Medtr6g055160, Medtr6g055230, Medtr6g055240, Medtr6g055360, Medtr6g055395, Medtr6g055580, Medtr6g055620, Medtr6g055660, Medtr6g055750,
Medtr6g055793, Medtr6g057520, Medtr6g059310, Medtr6g059320, Medtr6g059440, Medtr6g059460, Medtr6g059470, Medtr6g059480, Medtr6g059640, Medtr6g059650, Medtr6g059680, Medtr6g059690, Medtr6g059770, Medtr6g059790, Medtr6g059810, Medtr6g059820, Medtr6g059920, Medtr6g059930, Medtr6g059990, Medtr6g060260, Medtr6g060410, Medtr6g060470, Medtr6g060570, Medtr6g060600, Medtr6g060650,
Medtr6g060660, Medtr6g061070, Medtr6g061150, Medtr6g061200, Medtr6g061270, Medtr6g061630, Medtr6g061670, Medtr6g061800, Medtr6g061820, Medtr6g061830, Medtr6g061840, Medtr6g061930, Medtr6g065040, Medtr6g065110, Medtr6g065120, Medtr6g065220, Medtr6g065340, Medtr6g065400, Medtr6g065420, Medtr6g065660, Medtr6g065670, Medtr6g066040, Medtr6g066190, Medtr6g066380, Medtr6g068780,
Medtr6g068790, Medtr6g068820, Medtr6g068850, Medtr6g068940, Medtr6g068960, Medtr6g068970, Medtr6g068990, Medtr6g069030, Medtr6g069140, Medtr6g069180, Medtr6g069270, Medtr6g069520, Medtr6g069570, Medtr6g069590, Medtr6g069600, Medtr6g069630, Medtr6g069660, Medtr6g069850, Medtr6g070890, Medtr6g070920, Medtr6g070940, Medtr6g070950, Medtr6g071110, Medtr6g071140, Medtr6g071280,
Medtr6g071330, Medtr6g071340, Medtr6g071410, Medtr6g071415, Medtr6g071450, Medtr6g071510, Medtr6g071520, Medtr6g071545, Medtr6g071555, Medtr6g071575, Medtr6g071615, Medtr6g071895, Medtr6g071945, Medtr6g072010, Medtr6g072030, Medtr6g072160, Medtr6g072320, Medtr6g072492, Medtr6g072600, Medtr6g072640, Medtr6g072760, Medtr6g072955, Medtr6g073003, Medtr6g073013, Medtr6g073250,
Medtr6g073650, Medtr6g074110, Medtr6g074160, Medtr6g074590, Medtr6g074750, Medtr6g074790, Medtr6g074860, Medtr6g074900, Medtr6g075210, Medtr6g075640, Medtr6g075790, Medtr6g075870, Medtr6g075880, Medtr6g075970, Medtr6g076110, Medtr6g076200, Medtr6g077460, Medtr6g077540, Medtr6g077740, Medtr6g077770, Medtr6g077830, Medtr6g077860, Medtr6g077880, Medtr6g077900, Medtr6g077930,
Medtr6g078080, Medtr6g078190, Medtr6g078260, Medtr6g078280, Medtr6g078330, Medtr6g078360, Medtr6g078430, Medtr6g078480, Medtr6g078520, Medtr6g078590, Medtr6g078630, Medtr6g078650, Medtr6g078850, Medtr6g079080, Medtr6g079210, Medtr6g079220, Medtr6g079240, Medtr6g079270, Medtr6g079280, Medtr6g079300, Medtr6g079310, Medtr6g079380, Medtr6g079430, Medtr6g079440, Medtr6g079450,
Medtr6g079470, Medtr6g079650, Medtr6g079660, Medtr6g079670, Medtr6g079790, Medtr6g079810, Medtr6g079890, Medtr6g079960, Medtr6g079990, Medtr6g080110, Medtr6g080120, Medtr6g080300, Medtr6g080310, Medtr6g080320, Medtr6g080470, Medtr6g080490, Medtr6g080600, Medtr6g080660, Medtr6g080710, Medtr6g080910, Medtr6g081060, Medtr6g081090, Medtr6g081300, Medtr6g081310, Medtr6g081410,
Medtr6g081745, Medtr6g081780, Medtr6g081810, Medtr6g081850, Medtr6g081890, Medtr6g082040, Medtr6g082270, Medtr6g082280, Medtr6g082310, Medtr6g082330, Medtr6g082400, Medtr6g082540, Medtr6g082780, Medtr6g082800, Medtr6g082920, Medtr6g082940, Medtr6g082970, Medtr6g082980, Medtr6g082990, Medtr6g083000, Medtr6g083010, Medtr6g083020, Medtr6g083100, Medtr6g083200, Medtr6g083310,
Medtr6g083750, Medtr6g083760, Medtr6g083810, Medtr6g084020, Medtr6g084035, Medtr6g084040, Medtr6g084250, Medtr6g084260, Medtr6g084270, Medtr6g084330, Medtr6g084380, Medtr6g084400, Medtr6g084440, Medtr6g084450, Medtr6g084460, Medtr6g084470, Medtr6g084515, Medtr6g084560, Medtr6g084580, Medtr6g084600, Medtr6g084620, Medtr6g084700, Medtr6g084710, Medtr6g084740, Medtr6g084890,
Medtr6g085080, Medtr6g086060, Medtr6g086100, Medtr6g086170, Medtr6g086200, Medtr6g086210, Medtr6g086240, Medtr6g086260, Medtr6g086270, Medtr6g086280, Medtr6g086320, Medtr6g086350, Medtr6g086485, Medtr6g086505, Medtr6g086510, Medtr6g086560, Medtr6g086630, Medtr6g086635, Medtr6g086640, Medtr6g086675, Medtr6g086685, Medtr6g086725, Medtr6g086740, Medtr6g086825, Medtr6g086905,
Medtr6g086920, Medtr6g087000, Medtr6g087140, Medtr6g087200, Medtr6g087260, Medtr6g087520, Medtr6g087590, Medtr6g087600, Medtr6g087680, Medtr6g087700, Medtr6g087800, Medtr6g087840, Medtr6g087880, Medtr6g087890, Medtr6g087910, Medtr6g087920, Medtr6g087990, Medtr6g088270, Medtr6g088365, Medtr6g088405, Medtr6g088470, Medtr6g088485, Medtr6g088650, Medtr6g088670, Medtr6g088675,
Medtr6g088685, Medtr6g088690, Medtr6g088700, Medtr6g088705, Medtr6g088740, Medtr6g088745, Medtr6g088800, Medtr6g088865, Medtr6g088960, Medtr6g089040, Medtr6g089050, Medtr6g089250, Medtr6g089560, Medtr6g089960, Medtr6g090030, Medtr6g090040, Medtr6g090290, Medtr6g090380, Medtr6g090445, Medtr6g090470, Medtr6g090490, Medtr6g090615, Medtr6g090890, Medtr6g091605, Medtr6g091635,
Medtr6g091670, Medtr6g091690, Medtr6g091700, Medtr6g091720, Medtr6g091760, Medtr6g091900, Medtr6g091960, Medtr6g092020, Medtr6g092150, Medtr6g092190, Medtr6g092220, Medtr6g092430, Medtr6g092480, Medtr6g092580, Medtr6g092600, Medtr6g092670, Medtr6g092750, Medtr6g092890, Medtr6g093010, Medtr6g093020, Medtr6g093050, Medtr6g093070, Medtr6g093210, Medtr6g093220, Medtr6g407080,
Medtr6g407100, Medtr6g407110, Medtr6g445210, Medtr6g445320, Medtr6g445330, Medtr6g452470, Medtr6g452600, Medtr6g452660, Medtr6g452670, Medtr6g452900, Medtr6g453050, Medtr6g460640, Medtr6g460700, Medtr6g461990, Medtr6g462060, Medtr6g462640, Medtr6g463150, Medtr6g463200, Medtr6g463250, Medtr6g463260, Medtr6g463310, Medtr6g463390, Medtr6g463780, Medtr6g464100, Medtr6g464110,
Medtr6g464120, Medtr6g464180, Medtr6g464460, Medtr6g464510, Medtr6g464680, Medtr6g464720, Medtr6g465050, Medtr6g465300, Medtr6g465420, Medtr6g465450, Medtr6g465510, Medtr6g465620, Medtr6g465730, Medtr6g465850, Medtr6g465910, Medtr6g465990, Medtr6g466140, Medtr6g466150, Medtr6g466350, Medtr6g470960, Medtr6g471080, Medtr6g471170, Medtr6g471360, Medtr6g471530, Medtr6g471740,
Medtr6g472150, Medtr6g472260, Medtr6g477730, Medtr6g477740, Medtr6g477770, Medtr6g477780, Medtr6g477820, Medtr6g477860, Medtr6g477880, Medtr6g477970, Medtr6g478010, Medtr6g478080, Medtr6g478110, Medtr6g478130, Medtr6g478210, Medtr6g486270, Medtr6g488030, Medtr6g488220, Medtr6g488300, Medtr7g005220, Medtr7g005290, Medtr7g005390, Medtr7g005460, Medtr7g005490, Medtr7g005500,
Medtr7g005510, Medtr7g005540, Medtr7g005630, Medtr7g005860, Medtr7g005910, Medtr7g005920, Medtr7g005930, Medtr7g005940, Medtr7g006060, Medtr7g006080, Medtr7g006175, Medtr7g006210, Medtr7g006245, Medtr7g006370, Medtr7g006380, Medtr7g006400, Medtr7g006440, Medtr7g006690, Medtr7g006700, Medtr7g006760, Medtr7g007180, Medtr7g007240, Medtr7g007310, Medtr7g007320, Medtr7g007340,
Medtr7g007390, Medtr7g007400, Medtr7g007540, Medtr7g007580, Medtr7g007780, Medtr7g007810, Medtr7g007820, Medtr7g007840, Medtr7g007890, Medtr7g007960, Medtr7g007970, Medtr7g008020, Medtr7g008030, Medtr7g008090, Medtr7g009010, Medtr7g009060, Medtr7g009390, Medtr7g009510, Medtr7g009520, Medtr7g009540, Medtr7g009575, Medtr7g009580, Medtr7g009710, Medtr7g009820, Medtr7g009845,
Medtr7g009850, Medtr7g009860, Medtr7g009900, Medtr7g010100, Medtr7g010150, Medtr7g010180, Medtr7g010210, Medtr7g010240, Medtr7g010290, Medtr7g010300, Medtr7g010340, Medtr7g010470, Medtr7g010610, Medtr7g010730, Medtr7g010835, Medtr7g010860, Medtr7g010878, Medtr7g010900, Medtr7g010920, Medtr7g011030, Medtr7g011040, Medtr7g011133, Medtr7g011170, Medtr7g011230, Medtr7g011280,
Medtr7g011340, Medtr7g011345, Medtr7g011390, Medtr7g011460, Medtr7g011530, Medtr7g011570, Medtr7g011620, Medtr7g011630, Medtr7g011673, Medtr7g011690, Medtr7g011740, Medtr7g011770, Medtr7g011790, Medtr7g011820, Medtr7g011840, Medtr7g012000, Medtr7g012050, Medtr7g012080, Medtr7g012085, Medtr7g012300, Medtr7g012310, Medtr7g012340, Medtr7g012400, Medtr7g012790, Medtr7g012820,
Medtr7g012840, Medtr7g012910, Medtr7g012940, Medtr7g013070, Medtr7g013140, Medtr7g013160, Medtr7g013200, Medtr7g013220, Medtr7g013320, Medtr7g013380, Medtr7g013520, Medtr7g013570, Medtr7g013600, Medtr7g013680, Medtr7g013730, Medtr7g013900, Medtr7g013940, Medtr7g014200, Medtr7g014210, Medtr7g014540, Medtr7g014630, Medtr7g014950, Medtr7g014960, Medtr7g015050, Medtr7g015150,
Medtr7g015190, Medtr7g015240, Medtr7g015250, Medtr7g015420, Medtr7g015650, Medtr7g015720, Medtr7g015740, Medtr7g015760, Medtr7g015850, Medtr7g015870, Medtr7g016040, Medtr7g016358, Medtr7g016410, Medtr7g016460, Medtr7g016535, Medtr7g016545, Medtr7g016640, Medtr7g016650, Medtr7g016690, Medtr7g016700, Medtr7g016780, Medtr7g016930, Medtr7g016970, Medtr7g016980, Medtr7g017090,
Medtr7g017100, Medtr7g017220, Medtr7g017300, Medtr7g017460, Medtr7g017500, Medtr7g017525, Medtr7g017700, Medtr7g017790, Medtr7g017900, Medtr7g018020, Medtr7g018030, Medtr7g018110, Medtr7g018240, Medtr7g018270, Medtr7g018290, Medtr7g018310, Medtr7g018380, Medtr7g018450, Medtr7g018590, Medtr7g018620, Medtr7g018670, Medtr7g018780, Medtr7g018880, Medtr7g018890, Medtr7g018900,
Medtr7g018990, Medtr7g019010, Medtr7g019130, Medtr7g019260, Medtr7g020770, Medtr7g020800, Medtr7g020810, Medtr7g020830, Medtr7g020870, Medtr7g020980, Medtr7g021000, Medtr7g021200, Medtr7g021380, Medtr7g021390, Medtr7g021400, Medtr7g021510, Medtr7g021550, Medtr7g021660, Medtr7g021690, Medtr7g021870, Medtr7g021930, Medtr7g021970, Medtr7g022010, Medtr7g022060, Medtr7g022160,
Medtr7g022220, Medtr7g022230, Medtr7g022280, Medtr7g022290, Medtr7g022310, Medtr7g022420, Medtr7g022730, Medtr7g022780, Medtr7g022790, Medtr7g022980, Medtr7g023010, Medtr7g023120, Medtr7g023150, Medtr7g023590, Medtr7g023620, Medtr7g023770, Medtr7g023800, Medtr7g023890, Medtr7g023980, Medtr7g024020, Medtr7g024030, Medtr7g024090, Medtr7g024290, Medtr7g024320, Medtr7g024330,
Medtr7g024340, Medtr7g024390, Medtr7g024420, Medtr7g024430, Medtr7g024530, Medtr7g024590, Medtr7g024670, Medtr7g024700, Medtr7g024900, Medtr7g024973, Medtr7g025010, Medtr7g025160, Medtr7g025250, Medtr7g025500, Medtr7g025525, Medtr7g025720, Medtr7g025770, Medtr7g025790, Medtr7g026090, Medtr7g026120, Medtr7g026130, Medtr7g026145, Medtr7g026170, Medtr7g026210, Medtr7g026240,
Medtr7g026340, Medtr7g026500, Medtr7g026630, Medtr7g026650, Medtr7g026740, Medtr7g026780, Medtr7g026800, Medtr7g027013, Medtr7g027017, Medtr7g027050, Medtr7g027060, Medtr7g027065, Medtr7g027075, Medtr7g027115, Medtr7g027185, Medtr7g027245, Medtr7g027265, Medtr7g027300, Medtr7g027890, Medtr7g027990, Medtr7g028160, Medtr7g028190, Medtr7g028270, Medtr7g028350, Medtr7g028475,
Medtr7g028553, Medtr7g028600, Medtr7g028610, Medtr7g028650, Medtr7g028755, Medtr7g028870, Medtr7g028975, Medtr7g029030, Medtr7g029075, Medtr7g029085, Medtr7g029095, Medtr7g029125, Medtr7g029230, Medtr7g029240, Medtr7g029275, Medtr7g029290, Medtr7g029330, Medtr7g029335, Medtr7g029390, Medtr7g029455, Medtr7g029505, Medtr7g029515, Medtr7g029650, Medtr7g029655, Medtr7g030070,
Medtr7g031370, Medtr7g031470, Medtr7g031740, Medtr7g031760, Medtr7g031765, Medtr7g031800, Medtr7g031810, Medtr7g031830, Medtr7g031840, Medtr7g031843, Medtr7g031960, Medtr7g032100, Medtr7g032210, Medtr7g032360, Medtr7g032470, Medtr7g032630, Medtr7g032660, Medtr7g032720, Medtr7g032890, Medtr7g032910, Medtr7g032940, Medtr7g033050, Medtr7g033080, Medtr7g033135, Medtr7g033165,
Medtr7g033240, Medtr7g033300, Medtr7g033315, Medtr7g033320, Medtr7g033325, Medtr7g033405, Medtr7g033445, Medtr7g033490, Medtr7g033530, Medtr7g033625, Medtr7g033680, Medtr7g033715, Medtr7g033720, Medtr7g033740, Medtr7g033910, Medtr7g033925, Medtr7g033960, Medtr7g034095, Medtr7g034100, Medtr7g034105, Medtr7g034115, Medtr7g034120, Medtr7g034340, Medtr7g034345, Medtr7g034395,
Medtr7g034425, Medtr7g034605, Medtr7g034685, Medtr7g034945, Medtr7g034975, Medtr7g035075, Medtr7g035095, Medtr7g035290, Medtr7g035300, Medtr7g036780, Medtr7g036835, Medtr7g037020, Medtr7g037130, Medtr7g037260, Medtr7g037350, Medtr7g037380, Medtr7g037420, Medtr7g037795, Medtr7g038690, Medtr7g038730, Medtr7g038820, Medtr7g038870, Medtr7g038910, Medtr7g038990, Medtr7g039120,
Medtr7g039240, Medtr7g039370, Medtr7g039400, Medtr7g039520, Medtr7g039560, Medtr7g039680, Medtr7g039690, Medtr7g039790, Medtr7g039810, Medtr7g044675, Medtr7g044790, Medtr7g045000, Medtr7g045010, Medtr7g045120, Medtr7g045185, Medtr7g045300, Medtr7g045307, Medtr7g045410, Medtr7g045808, Medtr7g046350, Medtr7g046360, Medtr7g046430, Medtr7g046450, Medtr7g046925, Medtr7g047330,
Medtr7g047440, Medtr7g047530, Medtr7g047640, Medtr7g050285, Medtr7g050295, Medtr7g050325, Medtr7g050330, Medtr7g050345, Medtr7g050395, Medtr7g050445, Medtr7g050450, Medtr7g050460, Medtr7g050470, Medtr7g050590, Medtr7g050710, Medtr7g050780, Medtr7g050830, Medtr7g050860, Medtr7g050920, Medtr7g050935, Medtr7g050980, Medtr7g051220, Medtr7g051230, Medtr7g051290, Medtr7g051330,
Medtr7g051510, Medtr7g051910, Medtr7g051967, Medtr7g052060, Medtr7g052150, Medtr7g052250, Medtr7g052320, Medtr7g052605, Medtr7g052820, Medtr7g053260, Medtr7g053310, Medtr7g053320, Medtr7g053330, Medtr7g053420, Medtr7g053430, Medtr7g053450, Medtr7g053460, Medtr7g053470, Medtr7g053480, Medtr7g053560, Medtr7g055590, Medtr7g055650, Medtr7g055660, Medtr7g055700, Medtr7g055763,
Medtr7g055780, Medtr7g055783, Medtr7g055787, Medtr7g055793, Medtr7g055843, Medtr7g055900, Medtr7g055933, Medtr7g055943, Medtr7g055963, Medtr7g055993, Medtr7g056017, Medtr7g056073, Medtr7g056117, Medtr7g056133, Medtr7g056147, Medtr7g056200, Medtr7g056277, Medtr7g056280, Medtr7g056287, Medtr7g056293, Medtr7g056303, Medtr7g056313, Medtr7g056323, Medtr7g056350, Medtr7g056373,
Medtr7g056390, Medtr7g056403, Medtr7g056460, Medtr7g056463, Medtr7g056467, Medtr7g056500, Medtr7g056503, Medtr7g056533, Medtr7g056537, Medtr7g056617, Medtr7g056640, Medtr7g056647, Medtr7g056653, Medtr7g056730, Medtr7g056733, Medtr7g056747, Medtr7g056753, Medtr7g056780, Medtr7g056793, Medtr7g056820, Medtr7g057090, Medtr7g057270, Medtr7g057540, Medtr7g057560, Medtr7g057800,
Medtr7g058380, Medtr7g058390, Medtr7g058440, Medtr7g058460, Medtr7g058500, Medtr7g058640, Medtr7g058660, Medtr7g058720, Medtr7g058770, Medtr7g058930, Medtr7g059030, Medtr7g059070, Medtr7g059135, Medtr7g059230, Medtr7g059260, Medtr7g059285, Medtr7g059330, Medtr7g059355, Medtr7g059380, Medtr7g059400, Medtr7g059410, Medtr7g059435, Medtr7g059460, Medtr7g059465, Medtr7g059480,
Medtr7g059515, Medtr7g059525, Medtr7g060115, Medtr7g060160, Medtr7g060170, Medtr7g060200, Medtr7g060260, Medtr7g060270, Medtr7g060450, Medtr7g060475, Medtr7g060520, Medtr7g060540, Medtr7g060680, Medtr7g060690, Medtr7g060710, Medtr7g060720, Medtr7g060830, Medtr7g060910, Medtr7g061050, Medtr7g061090, Medtr7g061400, Medtr7g061660, Medtr7g061720, Medtr7g061780, Medtr7g061980,
Medtr7g062030, Medtr7g062120, Medtr7g062430, Medtr7g062470, Medtr7g062510, Medtr7g062720, Medtr7g062730, Medtr7g062750, Medtr7g062900, Medtr7g062970, Medtr7g063000, Medtr7g063050, Medtr7g063200, Medtr7g063260, Medtr7g063320, Medtr7g063450, Medtr7g063490, Medtr7g063540, Medtr7g063580, Medtr7g063900, Medtr7g064080, Medtr7g064090, Medtr7g064200, Medtr7g064800, Medtr7g064935,
Medtr7g064950, Medtr7g064980, Medtr7g065100, Medtr7g065120, Medtr7g065130, Medtr7g065150, Medtr7g065270, Medtr7g065660, Medtr7g065680, Medtr7g065690, Medtr7g065780, Medtr7g065785, Medtr7g065810, Medtr7g065840, Medtr7g065860, Medtr7g065920, Medtr7g065970, Medtr7g066120, Medtr7g066140, Medtr7g066170, Medtr7g066310, Medtr7g066350, Medtr7g066360, Medtr7g066400, Medtr7g066620,
Medtr7g066640, Medtr7g066710, Medtr7g066770, Medtr7g066790, Medtr7g066810, Medtr7g066840, Medtr7g067020, Medtr7g067090, Medtr7g067365, Medtr7g067380, Medtr7g067460, Medtr7g067500, Medtr7g067530, Medtr7g067540, Medtr7g067680, Medtr7g067940, Medtr7g067950, Medtr7g067990, Medtr7g068110, Medtr7g068190, Medtr7g068220, Medtr7g068310, Medtr7g068320, Medtr7g068330, Medtr7g068440,
Medtr7g068470, Medtr7g068710, Medtr7g068860, Medtr7g069050, Medtr7g069100, Medtr7g069130, Medtr7g069300, Medtr7g069460, Medtr7g069520, Medtr7g069540, Medtr7g069550, Medtr7g069700, Medtr7g069950, Medtr7g070060, Medtr7g070070, Medtr7g070090, Medtr7g070150, Medtr7g070240, Medtr7g070320, Medtr7g070350, Medtr7g070390, Medtr7g070425, Medtr7g070450, Medtr7g070470, Medtr7g070480,
Medtr7g070643, Medtr7g070690, Medtr7g070870, Medtr7g070900, Medtr7g070937, Medtr7g070940, Medtr7g071030, Medtr7g071040, Medtr7g071050, Medtr7g071120, Medtr7g071130, Medtr7g071760, Medtr7g071830, Medtr7g071990, Medtr7g072030, Medtr7g072120, Medtr7g072170, Medtr7g072180, Medtr7g072210, Medtr7g072270, Medtr7g072360, Medtr7g072460, Medtr7g072500, Medtr7g072520, Medtr7g072580,
Medtr7g072635, Medtr7g072820, Medtr7g073030, Medtr7g073060, Medtr7g073075, Medtr7g073085, Medtr7g073200, Medtr7g073320, Medtr7g073340, Medtr7g073480, Medtr7g073500, Medtr7g073640, Medtr7g073690, Medtr7g073720, Medtr7g073970, Medtr7g074010, Medtr7g074020, Medtr7g074135, Medtr7g074190, Medtr7g074250, Medtr7g074450, Medtr7g074610, Medtr7g074785, Medtr7g074915, Medtr7g075060,
Medtr7g075230, Medtr7g075450, Medtr7g075520, Medtr7g075730, Medtr7g075760, Medtr7g075770, Medtr7g075910, Medtr7g076010, Medtr7g076020, Medtr7g076050, Medtr7g076080, Medtr7g076190, Medtr7g076230, Medtr7g076250, Medtr7g076270, Medtr7g076400, Medtr7g076540, Medtr7g076570, Medtr7g076630, Medtr7g076650, Medtr7g076707, Medtr7g076720, Medtr7g076730, Medtr7g076770, Medtr7g076840,
Medtr7g076885, Medtr7g076900, Medtr7g076970, Medtr7g077000, Medtr7g077050, Medtr7g077070, Medtr7g077110, Medtr7g077180, Medtr7g077210, Medtr7g077220, Medtr7g077260, Medtr7g077270, Medtr7g077310, Medtr7g077330, Medtr7g077340, Medtr7g077360, Medtr7g077380, Medtr7g077600, Medtr7g077700, Medtr7g077740, Medtr7g077840, Medtr7g077870, Medtr7g077880, Medtr7g077990, Medtr7g078010,
Medtr7g078040, Medtr7g078120, Medtr7g078150, Medtr7g078220, Medtr7g078310, Medtr7g078320, Medtr7g078380, Medtr7g078440, Medtr7g078570, Medtr7g078590, Medtr7g078600, Medtr7g078640, Medtr7g078650, Medtr7g078690, Medtr7g078720, Medtr7g078730, Medtr7g078760, Medtr7g078790, Medtr7g078800, Medtr7g078835, Medtr7g078840, Medtr7g078880, Medtr7g078900, Medtr7g078910, Medtr7g078930,
Medtr7g079050, Medtr7g079130, Medtr7g079280, Medtr7g079290, Medtr7g079410, Medtr7g079430, Medtr7g079450, Medtr7g079480, Medtr7g079510, Medtr7g079520, Medtr7g079540, Medtr7g079720, Medtr7g079730, Medtr7g079740, Medtr7g079780, Medtr7g079820, Medtr7g079830, Medtr7g079840, Medtr7g079850, Medtr7g080110, Medtr7g080165, Medtr7g080170, Medtr7g080180, Medtr7g080220, Medtr7g080250,
Medtr7g080280, Medtr7g080290, Medtr7g080390, Medtr7g080410, Medtr7g080440, Medtr7g080480, Medtr7g080560, Medtr7g080575, Medtr7g080630, Medtr7g080750, Medtr7g080793, Medtr7g080820, Medtr7g080860, Medtr7g080880, Medtr7g080940, Medtr7g081010, Medtr7g081070, Medtr7g081270, Medtr7g081280, Medtr7g081462, Medtr7g081500, Medtr7g081620, Medtr7g081645, Medtr7g081660, Medtr7g081665,
Medtr7g081695, Medtr7g081715, Medtr7g081840, Medtr7g082110, Medtr7g082130, Medtr7g082140, Medtr7g082160, Medtr7g082190, Medtr7g082240, Medtr7g082270, Medtr7g082310, Medtr7g082360, Medtr7g082430, Medtr7g082520, Medtr7g082570, Medtr7g082670, Medtr7g082680, Medtr7g082690, Medtr7g082725, Medtr7g082780, Medtr7g082810, Medtr7g082820, Medtr7g082830, Medtr7g082905, Medtr7g082910
